Protein modification > S-nitrosylation and denitrosylation > GSNOR S-nitrosoglutathione reductase
Chondrus crispus, MapMan bin assignment (Mercator4 X4, Ensembl Plants 39)

Identifier: 18.11.1
Parent bin: Protein modification > S-nitrosylation and denitrosylation

Genes assigned to this bin (1):
- CHC_T00010066001 (alcohol dehydrogenase)
